L-asparagine biosynthesis in Holdemania filiformis

Class: Amino-acid biosynthesis. Proteins placed by automatic annotation (unreviewed entries).

Sub-pathway: L-asparagine from L-aspartate (ammonia route)
Step 1 of 1: aspartate--ammonia ligase (EC 6.3.1.1). Genes: asnA (DWY25_14305, A0A412FP03)
  L-aspartate + NH4(+) + ATP = L-asparagine + AMP + diphosphate + H(+) [RHEA:11372]
